Target: A6IG68
Organism: Rattus norvegicus (translated from human by orthology)
Evidence: text mining, prediction, high-throughput screens or automatic expansion of pathway diagrams; not curated as such by hand
Identifier: A6IG68

Text-mined or predicted regulation:
1. Transcription factors without a cited paper, each regulates transcription of A6IG68: Tal1 [PAZAR, DoRothEA confidence D]